A KEGG organism pathway
Organism: Klebsiella aerogenes KCTC 2190 (Prokaryotes > Bacteria > Enterobacteria > Klebsiella)
Genes are placed on KEGG's reference pathway by orthology. The organism may not use every step.

Interactions and regulation (reference wiring, genes placed by orthology)
* C18G peptide activates EAE_16555 [phoQ].
* EAE_16555 [phoQ] activates EAE_16560 [phoP].
* EAE_16560 [phoP] induces expression of pagP, EAE_05700 [arnB], EAE_05695 [arnC], EAE_05690 [arnA], EAE_05685 [arnD], arnT, EAE_05675 [arnE], EAE_05670 [arnF] and EAE_23200 [pmrD].
* EAE_23200 [pmrD] activates EAE_14480 [basR].
* EAE_14480 [basR] induces expression of EAE_05700 [arnB], EAE_05695 [arnC], EAE_05690 [arnA], EAE_05685 [arnD], arnT, EAE_05675 [arnE], EAE_05670 [arnF] and EAE_14485 [eptA].
* EAE_14475 [basS] activates EAE_14480 [basR].
* EAE_20915 [sapA] binds EAE_20920 [sapB].
* EAE_21250 [sapD] binds EAE_20920 [sapB].
* EAE_21255 [sapF] binds EAE_21245 [sapC].
* EAE_11765 [cutF] activates cpxA.
* cpxA activates EAE_07530 [cpxR].
* EAE_07530 [cpxR] induces expression of EAE_00445 [amiABC]/EAE_02085 [amiABC]/EAE_09300 [amiABC], EAE_16480 [ldtA_B_C_E], EAE_11605 [degP], EAE_07305 [dsbA], EAE_05105 [PPIA] and EAE_17800 [marA]/EAE_18545 [marA].
* EAE_17800 [marA]/EAE_18545 [marA] induces expression of EAE_06725 [acrA]/EAE_12955 [acrA], EAE_06720 [acrB]/EAE_12950 [acrB]/EAE_19065 [acrB] and tolC.
* EAE_06725 [acrA]/EAE_12955 [acrA] binds EAE_06720 [acrB]/EAE_12950 [acrB]/EAE_19065 [acrB].
* The complex of EAE_06725 [acrA]/EAE_12955 [acrA] + EAE_06720 [acrB]/EAE_12950 [acrB]/EAE_19065 [acrB] binds tolC.
* EAE_11700 [lpxA] activates KDO2-lipid A.

Genes
* EAE_16555: sensor protein PhoQ [K07637; EC 2.7.13.3]
* EAE_16560: DNA-binding transcriptional regulator PhoP [K07660]
* EAE_06005: phosphoethanolamine transferase [K12975; EC 2.7.8.42]
* pagP (EAE_13800): phospholipid:lipid A palmitoyltransferase [K12973; EC 2.3.1.251]
* EAE_05700: UDP-4-amino-4-deoxy-L-arabinose--oxoglutarate aminotransferase [K07806; EC 2.6.1.87]
* EAE_05695: undecaprenyl phosphate 4-deoxy-4-formamido-L-arabinose transferase [K10012; EC 2.4.2.53]
* EAE_05690: bifunctional UDP-glucuronic acid decarboxylase/UDP-4-amino-4-deoxy-L-arabinose formyltransferase [K10011; EC 2.1.2.13, 1.1.1.305]
* EAE_05685: 4-deoxy-4-formamido-L-arabinose-phosphoundecaprenol deformylase ArnD [K13014; EC 3.5.1.-]
* arnT (EAE_05680): 4-amino-4-deoxy-L-arabinose transferase [K07264; EC 2.4.2.43]
* EAE_05675: 4-amino-4-deoxy-L-arabinose-phosphoundecaprenol flippase subunit ArnE [K12962]
* EAE_05670: probable 4-amino-4-deoxy-L-arabinose-phosphoundecaprenol flippase subunit ArnF [K12963]
* EAE_23200: signal transduction protein PmrD [K19238]
* EAE_14475: sensor protein BasS/PmrB [K07643; EC 2.7.13.3]
* EAE_14480: DNA-binding transcriptional regulator BasR [K07771]
* EAE_14485: putative metal dependent hydrolase [K03760; EC 2.7.8.43]
* EAE_20915: antimicrobial peptide ABC transporter periplasmic binding protein SapA [K19226]
* EAE_20920: antimicrobial peptide ABC transporter permease SapB [K19227]
* EAE_21245: antimicrobial peptide ABC transporter permease SapC [K19228]
* EAE_21250: antimicrobial peptide ABC transporter ATP-binding protein [K19229]
* EAE_21255: antimicrobial peptide ABC system ATP-binding protein SapF [K19230]
* EAE_11765: lipoprotein involved with copper homeostasis and adhesion [K06079]
* cpxA (EAE_07525): two-component sensor protein [K07640; EC 2.7.13.3]
* EAE_07530: DNA-binding transcriptional regulator CpxR [K07662]
* EAE_00445: N-acetylmuramoyl-l-alanine amidase I [K01448; EC 3.5.1.28]
* EAE_02085: N-acetylmuramoyl-L-alanine amidase [K01448; EC 3.5.1.28]
* EAE_09300: N-acetylmuramoyl-l-alanine amidase II [K01448; EC 3.5.1.28]
* EAE_16480: hypothetical protein [K19236]
* EAE_11605: serine endoprotease [K04771; EC 3.4.21.107]
* EAE_07305: periplasmic protein disulfide isomerase I [K03673; EC 1.8.4.15]
* EAE_05105: peptidyl-prolyl cis-trans isomerase A (rotamase A) [K03767; EC 5.2.1.8]
* EAE_17800: AraC family transcriptional regulator [K13632]
* EAE_18545: DNA-binding transcriptional activator MarA [K13632]
* EAE_06725: efflux transporter RND family, MFP subunit [K03585]
* EAE_12955: acriflavine resistance protein A [K03585]
* EAE_06720: acridine efflux pump [K18138]
* EAE_12950: multidrug efflux system protein AcrB [K18138]
* EAE_19065: probable rnd superfamily protein [K18138]
* tolC (EAE_03595): outer membrane channel protein [K12340]
* EAE_11700: UDP-N-acetylglucosamine acyltransferase [K00677; EC 2.3.1.129]

Name of this pathway: Cationic antimicrobial peptide (CAMP) resistance - Klebsiella aerogenes KCTC 2190
KEGG pathway eae01503
Class: Human Diseases > Drug resistance: antimicrobial
